Thiamine diphosphate biosynthesis in Micromonospora halophytica

Class: Cofactor biosynthesis. Proteins placed by automatic annotation (unreviewed entries).

Sub-pathway: 4-amino-2-methyl-5-diphosphomethylpyrimidine from 5-amino-1-(5-phospho-D-ribosyl)imidazole
Step 2 of 3: hydroxymethylpyrimidine kinase (EC 2.7.1.49); phosphooxymethylpyrimidine kinase (EC 2.7.4.7). Genes: GA0070560_101332 (A0A1C5GLP1)
  4-amino-5-hydroxymethyl-2-methylpyrimidine + ATP = 4-amino-2-methyl-5-(phosphooxymethyl)pyrimidine + ADP + H(+) [RHEA:23096]
  4-amino-2-methyl-5-(phosphooxymethyl)pyrimidine + ATP = 4-amino-2-methyl-5-(diphosphooxymethyl)pyrimidine + ADP [RHEA:19893]

Sub-pathway: thiamine phosphate from 4-amino-2-methyl-5-diphosphomethylpyrimidine and 4-methyl-5-(2-phosphoethyl)-thiazole
Step 1 of 1: thiamine phosphate synthase (EC 2.5.1.3). Genes: thiE (GA0070560_101337, A0A1C5GLS3)
  2-(2-carboxy-4-methylthiazol-5-yl)ethyl phosphate + 4-amino-2-methyl-5-(diphosphooxymethyl)pyrimidine + 2 H(+) = thiamine phosphate + CO2 + diphosphate [RHEA:47848]
  2-[(2R,5Z)-2-carboxy-4-methylthiazol-5(2H)-ylidene]ethyl phosphate + 4-amino-2-methyl-5-(diphosphooxymethyl)pyrimidine + 2 H(+) = thiamine phosphate + CO2 + diphosphate [RHEA:47844]
  4-methyl-5-(2-phosphooxyethyl)-thiazole + 4-amino-2-methyl-5-(diphosphooxymethyl)pyrimidine + H(+) = thiamine phosphate + diphosphate [RHEA:22328]

Sub-pathway: thiamine diphosphate from thiamine phosphate
Step 1 of 1: thiamine-phosphate kinase (EC 2.7.4.16). Genes: thiL (GA0070560_11196, A0A1C5IGW4)
  thiamine phosphate + ATP = thiamine diphosphate + ADP [RHEA:15913]

Not placed at a step:
Member: glycine oxidase (EC 1.4.3.19). Genes: GA0070560_101336 (A0A1C5GLV0)
  glycine + O2 + H2O = glyoxylate + H2O2 + NH4(+) [RHEA:11532]
Member: phosphomethylpyrimidine synthase (EC 4.1.99.17). Genes: thiC (GA0070560_101331, A0A1C5GMC1)
  5-amino-1-(5-phospho-beta-D-ribosyl)imidazole + S-adenosyl-L-methionine = 4-amino-2-methyl-5-(phosphooxymethyl)pyrimidine + CO + 5'-deoxyadenosine + formate + L-methionine + 3 H(+) [RHEA:24840]
Member: thiazole synthase (EC 2.8.1.10). Genes: thiG (GA0070560_101334, A0A1C5GME1)
  [ThiS sulfur-carrier protein]-C-terminal-Gly-aminoethanethioate + 2-iminoacetate + 1-deoxy-D-xylulose 5-phosphate = [ThiS sulfur-carrier protein]-C-terminal Gly-Gly + 2-[(2R,5Z)-2-carboxy-4-methylthiazol-5(2H)-ylidene]ethyl phosphate + 2 H2O + H(+) [RHEA:26297]
